# Sulfur metabolism - Terricaulis silvestris
KEGG pathway tsv00920
Organism: Terricaulis silvestris (Prokaryotes > Bacteria > Alphaproteobacteria > Terricaulis)
The steps and any description are KEGG's general ones. This genome's genes are matched to them by orthology.
Class: Metabolism > Energy metabolism

Sulfur is an essential element for life and the metabolism of organic sulfur compounds plays an important role in the global sulfur cycle. Sulfur occurs in various oxidation states ranging from +6 in sulfate to -2 in sulfide (H2S). Sulfate reduction can occur in both an energy consuming assimilatory pathway and an energy producing dissimilatory pathway. The assimilatory pathway, which is found in a wide range of organisms, produces reduced sulfur compounds for the biosynthesis of S-containing amino acids and does not lead to direct excretion of sulfide. In the dissimilatory pathway, which is restricted to obligatory anaerobic bacterial and archaeal lineages, sulfate (or sulfur) is the terminal electron acceptor of the respiratory chain producing large quantities of inorganic sulfide. Both pathways start from the activation of sulfate by reaction with ATP to form adenylyl sulfate (APS). In the assimilatory pathway APS is converted to 3'-phosphoadenylyl sulfate (PAPS) and then reduced to sulfite, and sulfite is further reduced to sulfide by the assimilatory sulfite reductase. In the dissimilatory pathway APS is directly reduced to sulfite, and sulfite is further reduced to sulfide by the dissimilatory sulfite reductase. The capacity for oxidation of sulfur is quite widespread among bacteria and archaea, comprising phototrophs and chemolithoautotrophs. The SOX (sulfur-oxidation) system is a well-known sulfur oxidation pathway and is found in both photosynthetic and non-photosynthetic sulfur-oxidizing bacteria. Green sulfur bacteria and purple sulfur bacteria carry out anoxygenic photosynthesis with reduced sulfur compounds such as sulfide and elemental sulfur, as well as thiosulfate (in some species with the SOX system), as the electron donor for photoautotrophic growth. In some chemolithoautotrophic sulfur oxidizers (such as Thiobacillus denitrificans), it has been suggested that dissimilatory sulfur reduction enzymes operate in the reverse direction, forming a sulfur oxidation pathway from sulfite to APS and then to sulfate.

Cysteine biosynthesis, serine => cysteine (module M00021, complete in this genome)
1. L-Serine => O-Acetyl-L-serine. L-Serine + Acetyl-CoA <=> O-Acetyl-L-serine + CoA (R00586, EC 2.3.1.30). Catalysed by serine O-acetyltransferase: cysE (DSM104635_01464).
2. O-Acetyl-L-serine + Hydrogen sulfide => L-Cysteine. O-Acetyl-L-serine + Hydrogen sulfide <=> L-Cysteine + Acetate (R00897, EC 2.5.1.47). Catalysed by cysteine synthase: cysK_1 (DSM104635_02756), cysK_2 (DSM104635_03086).

Assimilatory sulfate reduction, sulfate => H2S (module M00176, partly present)
1. Sulfate <=> Adenylyl sulfate. ATP + Sulfate <=> Diphosphate + Adenylyl sulfate (R00529, EC 2.7.7.4). Catalysed by bifunctional enzyme CysN/CysC: cysNC_1 (DSM104635_00421), cysNC_2 (DSM104635_03005); sulfate adenylyltransferase subunit 1: cysNC_3 (DSM104635_03091); sulfate adenylyltransferase subunit 2: cysD_1 (DSM104635_00422), cysD_2 (DSM104635_03004), cysD_3 (DSM104635_03092).
2. Adenylyl sulfate => 3'-Phosphoadenylyl sulfate. ATP + Adenylyl sulfate <=> ADP + 3'-Phosphoadenylyl sulfate (R00509, EC 2.7.1.25). Catalysed by bifunctional enzyme CysN/CysC: cysNC_1, cysNC_2.
3. 3'-Phosphoadenylyl sulfate => Sulfite. Thioredoxin + 3'-Phosphoadenylyl sulfate <=> Thioredoxin disulfide + Sulfite + Adenosine 3',5'-bisphosphate (R02021, EC 1.8.4.8). Catalysed by phosphoadenosine phosphosulfate reductase: cysH (DSM104635_03093).
4. Sulfite <=> Hydrogen sulfide. Hydrogen sulfide + 3 NADP+ + 3 H2O <=> Sulfite + 3 NADPH + 3 H+ (R00858, EC 1.8.1.2). Catalysed by sulfite reductase (NADPH) hemoprotein beta-component: sir (DSM104635_03094).

Dimethylsulfoniopropionate (DMSP) degradation, demethylation pathway, DMSP => methanethiol (module M00990, partly present)
1. S,S-Dimethyl-beta-propiothetin => 3-(Methylthio)propanoate. Reaction R10333. No gene is listed for this step.
2. 3-(Methylthio)propanoate => 3-(Methylthio)propanoyl-CoA. ATP + 3-(Methylthio)propanoate + CoA <=> AMP + Diphosphate + 3-(Methylthio)propanoyl-CoA (R10820, EC 6.2.1.44). Catalysed by 3-(methylthio)propionyl---CoA ligase: DSM104635_02564.
3. 3-(Methylthio)propanoyl-CoA => 3-(Methylthio)acryloyl-CoA. 3-(Methylthio)propanoyl-CoA + Acceptor <=> 3-(Methylthio)acryloyl-CoA + Reduced acceptor (R11130, EC 1.3.99.41). Catalysed by 3-(methylsulfanyl)propanoyl-CoA dehydrogenase: mmgC_2 (DSM104635_01036), DSM104635_01379.
4. 3-(Methylthio)acryloyl-CoA => Methanethiol + Acetaldehyde. Reaction R10936. No gene is listed for this step.

Further reactions
  3'-Phosphoadenylyl sulfate => Adenylyl sulfate. 3'-Phosphoadenylyl sulfate + H2O <=> Adenylyl sulfate + Orthophosphate (R00508, EC 3.1.3.7). Catalysed by 3'(2'), 5'-bisphosphate nucleotidase: cysQ_1 (DSM104635_00846), cysQ_2 (DSM104635_03003).
  O-Succinyl-L-homoserine + Hydrogen sulfide => Succinate + L-Homocysteine. O-Succinyl-L-homoserine + Hydrogen sulfide <=> L-Homocysteine + Succinate (R01288, EC 2.5.1.48). Catalysed by cystathionine gamma-synthase: metB (DSM104635_02949).
  Thiosulfate => Sulfite. Thiosulfate + Cyanide ion <=> Sulfite + Thiocyanate (R01931, EC 2.8.1.1). Catalysed by thiosulfate/3-mercaptopyruvate sulfurtransferase: sseA (DSM104635_01961).
  L-Homoserine => O-Succinyl-L-homoserine. Succinyl-CoA + L-Homoserine <=> CoA + O-Succinyl-L-homoserine (R01777, EC 2.3.1.46). Catalysed by homoserine O-acetyltransferase/O-succinyltransferase: metX_1 (DSM104635_02911), metX_2 (DSM104635_02950).
  Alkanesulfonate => Sulfite. Alkanesulfonate + Reduced FMN + Oxygen <=> Aldehyde + FMN + Sulfite + H2O (R07210, EC 1.14.14.5). Catalysed by FMN reductase: azo1_1 (DSM104635_00491), azo1_2 (DSM104635_00608).
  Methanesulfonic acid => Sulfite. Methanesulfonic acid + Reduced FMN + Oxygen <=> FMN + Sulfite + H2O + Formaldehyde (R10206, EC 1.14.14.34, 1.14.14.5). Catalysed by FMN reductase: azo1_1, azo1_2.

Modules complete in this genome
  Cysteine biosynthesis, serine => cysteine (M00021)
